Fabry disease pathway
Mus musculus, Rat Genome Database Pathway Ontology annotations

An X-linked inherited metabolic disorder resulting from alterations in lipid metabolic pathways. It is due to defects in alpha-galactosidase leading to accumulation of glycosphingolipids in blood vessels.

Identifier: PW:0002103
Parent terms: is a X-linked genetic disease pathway; is a sphingolipidosis pathway
Evidence codes: ISO sequence orthology

Genes annotated directly: ISO from SMPDB (23):
- Plpp1 (phospholipid phosphatase 1)
- Cerk (ceramide kinase)
- Acer3 (alkaline ceramidase 3)
- B4galt6 (UDP-Gal:betaGlcNAc beta 1,4-galactosyltransferase, polypeptide 6)
- Gba1 (glucosylceramidase beta 1)
- Gal3st1 (galactose-3-O-sulfotransferase 1)
- Sgpl1 (sphingosine phosphate lyase 1)
- Degs2 (delta 4-desaturase, sphingolipid 2)
- Arsa (arylsulfatase A)
- Gla (galactosidase, alpha)
- Neu3 (neuraminidase 3)
- Sgpp2 (sphingosine-1-phosphate phosphatase 2)
- Ugcg (UDP-glucose ceramide glucosyltransferase)
- Sgms1 (sphingomyelin synthase 1)
- Ugt8a (UDP galactosyltransferase 8A)
- Enpp7 (ectonucleotide pyrophosphatase/phosphodiesterase 7)
- Kdsr (3-ketodihydrosphingosine reductase)
- Galc (galactosylceramidase)
- Sptlc2 (serine palmitoyltransferase, long chain base subunit 2)
- Glb1 (galactosidase, beta 1)
- Sptlc1 (serine palmitoyltransferase, long chain base subunit 1)
- Sphk2 (sphingosine kinase 2)
- Acer1 (alkaline ceramidase 1)
